Akt1
Organism: Rattus norvegicus (translated from human by orthology)
Modification: phosphorylation
Evidence: text mining, prediction, high-throughput screens or automatic expansion of pathway diagrams; not curated as such by hand; the effect may be indirect
Protein name: RAC-alpha serine/threonine-protein kinase

Proteins and sites reported downstream:
- Akt1: Thr308 [REACH, RLIMS-P; PMID 18477468, 22952425]
- Akt1s1: Ser184 [Reactome]
- B5DF98: Ser337 [KEA; PMID 17570479]
- Bad: Ser135 [NCI-PID; PMID 10082559, 10201527, 10490655, 11312610, 12832477, 18046313, 18385666, 19121340, 9346240, 9580112]
- Cav1: Tyr14 [REACH; PMID 30024792]
- Cdk13: Ser318 [KEA; PMID 17570479]
- Cdk9: Ser175 [PhosphoNetworks]; Ser347 [PhosphoNetworks]
- Ctnnb1: Ser675 [REACH; PMID 21402455]
- D3ZH40: Ser100 [PhosphoNetworks]
- Eef2k: Ser365 [KEA; PMID 17570479]
- Eif4ebp1: Thr69 [REACH; PMID 26608656]
- Hand1: Ser109 [KEA; PMID 17570479]
- Hirip3: Ser309 [PhosphoNetworks]
- Irs1: Ser265 [KEA; PMID 17570479]; Ser302 [KEA; PMID 17570479]; Ser325 [KEA; PMID 17570479]
- Irs2: Ser304 [KEA; PMID 17570479]; Ser574 [KEA; PMID 17570479]
- Itsn1: Ser315 [KEA; PMID 17570479]
- Lmna: Ser458 [Sparser; PMID 20980393, 23090008]
- Lmo7: Ser1546 [KEA; PMID 17570479]
- Luc7l2: Ser384 [PhosphoNetworks]
- Misp: Thr349 [PhosphoNetworks]; Ser366 [PhosphoNetworks]
- NP+001100331: Ser327 [KEA; PMID 17570479]
- NP+001100447: Ser493 [KEA; PMID 17570479]
- NP+001103022: Ser201 [PhosphoNetworks]; Ser225 [PhosphoNetworks]; Ser227 [PhosphoNetworks]
- NP+001264083: Ser927 [KEA; PMID 17570479]; Ser1070 [KEA; PMID 17570479]; Ser1380 [KEA; PMID 17570479]; Thr1803 [KEA; PMID 17570479]; Thr1839 [KEA; PMID 17570479]; Ser1918 [KEA; PMID 17570479]; Ser2002 [KEA; PMID 17570479]; Thr2048 [KEA; PMID 17570479]; Thr2365 [KEA; PMID 17570479]
- Ndrg1: Thr346 [REACH; PMID 34956089]
- Nfatc3: Ser731 [PhosphoNetworks]
- Nos3: Ser632 [NCI-PID; PMID 10376602, 10376603, 10908731, 11978735, 12171920, 12759249, 16839566]; Ser1178 [REACH, RLIMS-P, Sparser; PMID 11988487, 22001744, 27322328]
- Plcb3: Ser1105 [KEA; PMID 17570479]
- Pnisr: Ser211 [KEA; PMID 17570479]
- Ppp1r13l: Ser282 [PhosphoNetworks]; Ser523 [PhosphoNetworks]
- Ppp1r1a: Thr35 [KEA; PMID 17570479]
- Prkaca: Thr198 [PhosphoNetworks]
- Prkcd: Thr505 [PhosphoNetworks]
- Prkd1: Ser203 [KEA; PMID 17570479]
- Rps6kb1: Thr389 [BEL-Large-Corpus; PMID 12183455]; Thr412 [BEL-Large-Corpus; PMID 12183455]
- Ryr2: Ser2798 [KEA; PMID 17570479]; Ser2810 [KEA; PMID 17570479]
- Smarcc2: Ser304 [KEA; PMID 17570479]
- Snip1: Ser93 [PhosphoNetworks]; Ser95 [PhosphoNetworks]; Ser149 [PhosphoNetworks]
- Sox9: Ser181 [PhosphoNetworks]
- Speg: Ser2458 [REACH; PMID 32367034]
- Src: Tyr419 [REACH; PMID 28075016]
- Srsf10: Ser133 [KEA; PMID 17570479]
- Srsf2: Ser189 [KEA; PMID 17570479]; Ser191 [KEA; PMID 17570479]
- Srsf7: Ser183 [KEA; PMID 17570479]
- Stat3: Ser727 [REACH; PMID 29212252]
- Syn1: Ser425 [KEA; PMID 17570479]
- Tent2: Ser473 [REACH; PMID 31057087]
- Tra2b: Ser266 [KEA; PMID 17570479]
- Trip10: Ser296 [PhosphoNetworks]
- XP+006229864: Thr222 [REACH, Sparser; PMID 29562639]
- XP+006230684: Ser405 [RLIMS-P; PMID 25247763]
- Zranb2: Ser245 [PhosphoNetworks]; Ser249 [PhosphoNetworks]; Ser275 [PhosphoNetworks]; Ser290 [PhosphoNetworks]; Ser294 [PhosphoNetworks]; Ser305 [PhosphoNetworks]; Ser307 [PhosphoNetworks]